A KEGG organism pathway
Organism: Luteibacter anthropi (Prokaryotes > Bacteria > other Gammaproteobacteria > Luteibacter)
The steps and any description are KEGG's general ones. This genome's genes are matched to them by orthology.

[Reactions]
1,2-Dichloroethane => 2-Chloroethanol. 1,2-Dichloroethane + H2O <=> 2-Chloroethanol + Hydrochloric acid (R05284, EC 3.8.1.5). Catalysed by haloalkane dehalogenase: KR767_06585.
Chloroacetaldehyde => Chloroacetic acid. Chloroacetaldehyde + NAD+ + H2O <=> Chloroacetic acid + NADH + H+ (R05286, EC 1.2.1.3). Catalysed by aldehyde dehydrogenase (NAD+): KR767_20620.
trans-1,3-Dichloropropene => trans-3-Chloro-2-propene-1-ol. trans-1,3-Dichloropropene + H2O <=> trans-3-Chloro-2-propene-1-ol + Hydrochloric acid (R05367, EC 3.8.1.5). Catalysed by haloalkane dehalogenase: KR767_06585.
trans-3-Chloro-2-propene-1-ol => trans-3-Chloroallyl aldehyde. trans-3-Chloro-2-propene-1-ol + NAD+ <=> trans-3-Chloroallyl aldehyde + NADH + H+ (R05233, EC 1.1.1.1). Catalysed by S-(hydroxymethyl)glutathione dehydrogenase / alcohol dehydrogenase: KR767_20080.
trans-3-Chloroallyl aldehyde => trans-3-Chloroacrylic acid. trans-3-Chloroallyl aldehyde + H2O <=> trans-3-Chloroacrylic acid + 2 H+ (R05237, EC 1.2.1.3). Catalysed by aldehyde dehydrogenase (NAD+): KR767_20620.
cis-1,3-Dichloropropene => cis-3-Chloro-2-propene-1-ol. cis-1,3-Dichloropropene + H2O <=> cis-3-Chloro-2-propene-1-ol + Hydrochloric acid (R05368, EC 3.8.1.5). Catalysed by haloalkane dehalogenase: KR767_06585.
cis-3-Chloro-2-propene-1-ol => cis-3-Chloroallyl aldehyde. cis-3-Chloro-2-propene-1-ol + NAD+ <=> cis-3-Chloroallyl aldehyde + NADH + H+ (R05234, EC 1.1.1.1). Catalysed by S-(hydroxymethyl)glutathione dehydrogenase / alcohol dehydrogenase: KR767_20080.
cis-3-Chloroallyl aldehyde => cis-3-Chloroacrylic acid. cis-3-Chloroallyl aldehyde + H2O <=> cis-3-Chloroacrylic acid + 2 H+ (R05238, EC 1.2.1.3). Catalysed by aldehyde dehydrogenase (NAD+): KR767_20620.

The pathway described above: Chloroalkane and chloroalkene degradation - Luteibacter anthropi
KEGG pathway lanh00625
Class: Metabolism > Xenobiotics biodegradation and metabolism
